Organism: Brevundimonas abyssalis TAR-001. Proteins placed by automatic annotation (unreviewed entries).

Sub-pathway: AMP from IMP
Step 1 of 2: adenylosuccinate synthase (EC 6.3.4.4). Genes: purA (MBEBAB_1328, A0A8E0KIY5)
  IMP + L-aspartate + GTP = N(6)-(1,2-dicarboxyethyl)-AMP + GDP + phosphate + 2 H(+) [RHEA:15753]
Step 2 of 2: adenylosuccinate lyase (EC 4.3.2.2). Genes: MBEBAB_0500 (A0A8E0KJ92)
  (2S)-2-[5-amino-1-(5-phospho-beta-D-ribosyl)imidazole-4-carboxamido]succinate = 5-amino-1-(5-phospho-beta-D-ribosyl)imidazole-4-carboxamide + fumarate [RHEA:23920]
  N(6)-(1,2-dicarboxyethyl)-AMP = fumarate + AMP [RHEA:16853]

Pathway: AMP biosynthesis via de novo pathway (purine metabolism) in Brevundimonas abyssalis TAR-001.
